EMBL GEMs Desulfuromonas thiophila DSM 8987: Transport, Outer Membrane Porin
Organism: Desulfuromonas thiophila DSM 8987
57 reactions and 3 genes.
The model file names no subsystems; reactions are grouped by the subsystem or pathway that their identifiers have in BiGG, VMH, KEGG or MetaCyc, so a group may be only a fragment of its pathway.

1. LalaDgluMdap (tripeptide) transport via diffusion (extracellular to periplasm)
   L-alanine-D-glutamate-meso-2,6-diaminoheptanedioate [extracellular space] ⇌ L-alanine-D-glutamate-meso-2,6-diaminoheptanedioate [periplasm]

2. Acetate transport via diffusion (extracellular to periplasm)
   Acetate [extracellular space] ⇌ Acetate [periplasm]
   Genes: WP_092078539.1 or WP_092079593.1

3. Adenine transport via diffusion (extracellular to periplasm)
   Adenine [extracellular space] ⇌ Adenine [periplasm]

4. GlcNAc-anhMurNAc transport via diffusion (extracellular to periplasm)
   N-Acetyl-D-glucosamine(anhydrous)N-Acetylmuramic acid [extracellular space] ⇌ N-Acetyl-D-glucosamine(anhydrous)N-Acetylmuramic acid [periplasm]

5. Butyrate transport via diffusion (extracellular to periplasm)
   Butyrate (n-C4:0) [extracellular space] ⇌ Butyrate (n-C4:0) [periplasm]
   Genes: WP_092078539.1 or WP_092079593.1

6. Calcium (Ca+2) transport via diffusion (extracellular to periplasm), EC 3.6.3.8
   Calcium [extracellular space] ⇌ Calcium [periplasm]
   Genes: WP_092078539.1 or WP_092079593.1

7. Cadmium (Cd+2) transport via diffusion (extracellular to periplasm)
   Cadmium [extracellular space] ⇌ Cadmium [periplasm]
   Genes: WP_092078539.1 or WP_092079593.1

8. Chloride (Cl-1) transport via diffusion (extracellular to periplasm)
   Chloride [extracellular space] ⇌ Chloride [periplasm]
   Genes: WP_092078539.1 or WP_092079593.1

9. CO2 transport via diffusion (extracellular to periplasm)
   CO2 [extracellular space] ⇌ CO2 [periplasm]
   Genes: WP_092078539.1 or WP_092079593.1

10. Cobalt (Co+2) transport via diffusion (extracellular to periplasm)
   Co2+ [extracellular space] ⇌ Co2+ [periplasm]
   Genes: WP_092078539.1 or WP_092079593.1

11. Copper (Cu+2) transport via diffusion (extracellular to periplasm)
   Cu2+ [extracellular space] ⇌ Cu2+ [periplasm]
   Genes: WP_092078539.1 or WP_092079593.1

12. L-cysteine transport via diffusion (extracellular to periplasm)
   L-Cysteine [extracellular space] ⇌ L-Cysteine [periplasm]

13. Decanoate transport via diffusion (extracellular to periplasm)
   Decanoate (n-C10:0) [extracellular space] ⇌ Decanoate (n-C10:0) [periplasm]

14. Ethanol transport via diffusion (extracellular to periplasm)
   Ethanol [extracellular space] ⇌ Ethanol [periplasm]
   Genes: WP_092078539.1 or WP_092079593.1

15. Iron (II) transport via diffusion (extracellular to periplasm)
   Fe2+ [extracellular space] ⇌ Fe2+ [periplasm]
   Genes: WP_092078539.1 or WP_092079593.1

16. Iron (III) transport via diffusion (extracellular to periplasm)
   Fe3+ [extracellular space] ⇌ Fe3+ [periplasm]
   Genes: WP_092078539.1 or WP_092079593.1

17. Formate transport via diffusion (extracellular to periplasm)
   Formate [extracellular space] ⇌ Formate [periplasm]
   Genes: WP_092078539.1 or WP_092079593.1

18. Glycero-3-phosphoethanolamine transport via diffusion (extracellular to periplasm)
   Sn-Glycero-3-phosphoethanolamine [extracellular space] ⇌ Sn-Glycero-3-phosphoethanolamine [periplasm]

19. D-galacturonate transport via diffusion (extracellular to periplasm)
   D-Galacturonate [extracellular space] ⇌ D-Galacturonate [periplasm]
   Genes: WP_092078539.1 or WP_092079593.1

20. D-glucuronat transport via diffusion (extracellular to periplasm)
   D-Glucuronate [extracellular space] ⇌ D-Glucuronate [periplasm]
   Genes: WP_092078539.1 or WP_092079593.1

21. Glycerol-3-phosphate transport via diffusion (extracellular to periplasm)
   Glycerol 3-phosphate [extracellular space] ⇌ Glycerol 3-phosphate [periplasm]

22. Glycolate transport via diffusion (extracellular to periplasm)
   Glycolate [extracellular space] ⇌ Glycolate [periplasm]

23. Glycerol transport via diffusion (extracellular to periplasm)
   Glycerol [extracellular space] ⇌ Glycerol [periplasm]
   Genes: WP_092078539.1 or WP_092079593.1

24. H2O transport via diffusion (extracellular to periplasm)
   H2O [extracellular space] ⇌ H2O [periplasm]
   Genes: WP_092075686.1 or WP_092078539.1 or WP_092079593.1 (can also be spontaneous)

25. H2s transport via diffusion (extracellular to periplasm)
   Hydrogen sulfide [extracellular space] ⇌ Hydrogen sulfide [periplasm]

26. Hydrogen transport via diffusion (extracellular to periplasm)
   H2 [extracellular space] ⇌ H2 [periplasm]
   Genes: WP_092078539.1 or WP_092079593.1

27. Proton transport via diffusion (extracellular to periplasm)
   H+ [extracellular space] ⇌ H+ [periplasm]
   Genes: WP_092078539.1 or WP_092079593.1

28. Hexanoate transport via diffusion (extracellular to periplasm)
   Hexanoate (n-C6:0) [extracellular space] ⇌ Hexanoate (n-C6:0) [periplasm]

29. Hypoxanthine transport via diffusion (extracellular to periplasm)
   Hypoxanthine [extracellular space] ⇌ Hypoxanthine [periplasm]
   Genes: WP_092078539.1 or WP_092079593.1

30. L-isoleucine transport via diffusion (extracellular to periplasm)
   L-Isoleucine [extracellular space] ⇌ L-Isoleucine [periplasm]
   Genes: WP_092078539.1 or WP_092079593.1

31. Potassium transport via diffusion (extracellular to periplasm)
   Potassium [extracellular space] ⇌ Potassium [periplasm]
   Genes: WP_092078539.1 or WP_092079593.1

32. L-leucine transport via diffusion (extracellular to periplasm)
   L-Leucine [extracellular space] ⇌ L-Leucine [periplasm]
   Genes: WP_092078539.1 or WP_092079593.1

33. L-lysine transport via diffusion (extracellular to periplasm)
   L-Lysine [extracellular space] ⇌ L-Lysine [periplasm]
   Genes: WP_092078539.1 or WP_092079593.1

34. Melibiose transport via diffusion (extracellular to periplasm)
   Melibiose [extracellular space] ⇌ Melibiose [periplasm]

35. Methanol transport via diffusion (extracellular to periplasm)
   Methanol [extracellular space] ⇌ Methanol [periplasm]
   Genes: WP_092078539.1 or WP_092079593.1

36. Magnesium (Mg+2) transport via diffusion (extracellular to periplasm)
   Magnesium [extracellular space] ⇌ Magnesium [periplasm]
   Genes: WP_092078539.1 or WP_092079593.1

37. Manganese (Mn+2) transport via diffusion (extracellular to periplasm)
   Mn2+ [extracellular space] ⇌ Mn2+ [periplasm]
   Genes: WP_092078539.1 or WP_092079593.1

38. Molybdate transport via diffusion (extracellular to periplasm)
   Molybdate [extracellular space] ⇌ Molybdate [periplasm]
   Genes: WP_092078539.1 or WP_092079593.1

39. Methanesulfonate transport via diffusion (extracellular to periplasm)
   Methanesulfonate [extracellular space] ⇌ Methanesulfonate [periplasm]
   Genes: WP_092078539.1 or WP_092079593.1

40. Sodium transport via diffusion (extracellular to periplasm)
   Sodium [extracellular space] ⇌ Sodium [periplasm]
   Genes: WP_092078539.1 or WP_092079593.1

41. Ammonia transport via diffusion (extracellular to periplasm)
   Ammonium [extracellular space] ⇌ Ammonium [periplasm]
   Genes: WP_092078539.1 or WP_092079593.1 (can also be spontaneous)

42. Nickel transport via diffusion (extracellular to periplasm)
   Nickel [extracellular space] ⇌ Nickel [periplasm]
   Genes: WP_092078539.1 or WP_092079593.1

43. Nitrite transport via diffusion (extracellular to periplasm)
   Nitrite [extracellular space] ⇌ Nitrite [periplasm]
   Genes: WP_092078539.1 or WP_092079593.1

44. Nitrate transport via diffusion (extracellular to periplasm)
   Nitrate [extracellular space] ⇌ Nitrate [periplasm]
   Genes: WP_092078539.1 or WP_092079593.1

45. Octanoate transport via diffusion (extracellular to periplasm)
   Octanoate (n-C8:0) [extracellular space] ⇌ Octanoate (n-C8:0) [periplasm]

46. Phosphate transport via diffusion (extracellular to periplasm)
   Phosphate [extracellular space] ⇌ Phosphate [periplasm]
   Genes: WP_092078539.1 or WP_092079593.1

47. Propionate transport via diffusion
   Propionate (n-C3:0) [extracellular space] ⇌ Propionate (n-C3:0) [periplasm]
   Genes: WP_092078539.1 or WP_092079593.1

48. L-Prolinylglycine transport via diffusion (extracellular to periplasm)
   L-Prolinylglycine [extracellular space] ⇌ L-Prolinylglycine [periplasm]

49. Pyruvate transport via diffusion (extracellular to periplasm)
   Pyruvate [extracellular space] ⇌ Pyruvate [periplasm]
   Genes: WP_092078539.1 or WP_092079593.1

50. Sulfite transport via diffusion (extracellular to periplasm)
   Sulfite [extracellular space] ⇌ Sulfite [periplasm]
   Genes: WP_092078539.1 or WP_092079593.1

51. Sulfate transport via diffusion (extracellular to periplasm)
   Sulfate [extracellular space] ⇌ Sulfate [periplasm]
   Genes: WP_092078539.1 or WP_092079593.1

52. D-tartrate transport via diffusion (extracellular to periplasm)
   D-tartrate [extracellular space] ⇌ D-tartrate [periplasm]

53. Taurine transport via diffusion (extracellular to periplasm)
   Taurine [extracellular space] ⇌ Taurine [periplasm]
   Genes: WP_092078539.1 or WP_092079593.1

54. Thiosulfate transport via diffusion (extracellular to periplasm)
   Thiosulfate [extracellular space] ⇌ Thiosulfate [periplasm]
   Genes: WP_092078539.1 or WP_092079593.1

55. L-valine transport via diffusion (extracellular to periplasm)
   L-Valine [extracellular space] ⇌ L-Valine [periplasm]
   Genes: WP_092078539.1 or WP_092079593.1

56. Xanthine transport via diffusion (extracellular to periplasm)
   Xanthine [extracellular space] ⇌ Xanthine [periplasm]

57. Zinc (Zn+2) transport via diffusion (extracellular to periplasm)
   Zinc [extracellular space] ⇌ Zinc [periplasm]
   Genes: WP_092078539.1 or WP_092079593.1

Genes: WP_092078539.1, WP_092079593.1, WP_092075686.1